A KEGG organism pathway
Organism: Fulmarus glacialis (Northern fulmar) (Eukaryotes > Animals > Birds > other Neoaves)
Derived from the reference map by orthology, which does not show that the pathway is active here.

Reactions
* L-Tyrosine => L-Tyrosyl-tRNA(Tyr). ATP + L-Tyrosine + tRNA(Tyr) <=> AMP + Diphosphate + L-Tyrosyl-tRNA(Tyr) (R02918, EC 6.1.1.1). Catalysed by tyrosyl-tRNA synthetase: YARS1 (104069325).
* L-Alanine => L-Alanyl-tRNA. ATP + L-Alanine + tRNA(Ala) <=> AMP + Diphosphate + L-Alanyl-tRNA (R03038, EC 6.1.1.7). Catalysed by alanyl-tRNA synthetase: AARS1 (104076273), AARS2 (104080917).
* L-Arginine => L-Arginyl-tRNA(Arg). ATP + L-Arginine + tRNA(Arg) <=> AMP + Diphosphate + L-Arginyl-tRNA(Arg) (R03646, EC 6.1.1.19). Catalysed by arginyl-tRNA synthetase: RARS2 (104076432), RARS1 (104076940).
* L-Asparagine => L-Asparaginyl-tRNA(Asn). ATP + L-Asparagine + tRNA(Asn) <=> AMP + Diphosphate + L-Asparaginyl-tRNA(Asn) (R03648, EC 6.1.1.22). Catalysed by asparaginyl-tRNA synthetase: NARS1 (104076758).
* L-Asparaginyl-tRNA(Asn) => L-Aspartyl-tRNA(Asn). L-Asparaginyl-tRNA(Asn) + L-Glutamate + Orthophosphate + ADP <=> L-Aspartyl-tRNA(Asn) + L-Glutamine + ATP + H2O (R04212, EC 6.3.5.6). Catalysed by aspartyl-tRNA(Asn)/glutamyl-tRNA(Gln) amidotransferase subunit A: QRSL1 (104082366); aspartyl-tRNA(Asn)/glutamyl-tRNA(Gln) amidotransferase subunit B: GATB (104084224); aspartyl-tRNA(Asn)/glutamyl-tRNA(Gln) amidotransferase subunit C: GATC (104069474).
* L-Cysteine => L-Cysteinyl-tRNA(Cys). ATP + L-Cysteine + tRNA(Cys) <=> AMP + Diphosphate + L-Cysteinyl-tRNA(Cys) (R03650, EC 6.1.1.16). Catalysed by cysteinyl-tRNA synthetase: CARS1 (104069764), CARS2 (104080063).
* L-Glutamine => Glutaminyl-tRNA. ATP + L-Glutamine + tRNA(Gln) <=> AMP + Diphosphate + Glutaminyl-tRNA (R03652, EC 6.1.1.18). Catalysed by glutaminyl-tRNA synthetase: QARS1 (104080456).
* Glutaminyl-tRNA => L-Glutamyl-tRNA(Gln). Glutaminyl-tRNA + L-Glutamate + Orthophosphate + ADP <=> L-Glutamyl-tRNA(Gln) + L-Glutamine + ATP + H2O (R03905, EC 6.3.5.7). Catalysed by aspartyl-tRNA(Asn)/glutamyl-tRNA(Gln) amidotransferase subunit A: QRSL1; aspartyl-tRNA(Asn)/glutamyl-tRNA(Gln) amidotransferase subunit B: GATB; aspartyl-tRNA(Asn)/glutamyl-tRNA(Gln) amidotransferase subunit C: GATC.
* Glycine => Glycyl-tRNA(Gly). ATP + Glycine + tRNA(Gly) <=> AMP + Diphosphate + Glycyl-tRNA(Gly) (R03654, EC 6.1.1.14). Catalysed by glycyl-tRNA synthetase: GARS1 (104070329).
* L-Histidine => L-Histidyl-tRNA(His). ATP + L-Histidine + tRNA(His) <=> AMP + Diphosphate + L-Histidyl-tRNA(His) (R03655, EC 6.1.1.21). Catalysed by histidyl-tRNA synthetase: 104078990.
* L-Isoleucine => L-Isoleucyl-tRNA(Ile). ATP + L-Isoleucine + tRNA(Ile) <=> AMP + Diphosphate + L-Isoleucyl-tRNA(Ile) (R03656, EC 6.1.1.5). Catalysed by isoleucyl-tRNA synthetase: IARS1 (104073038), IARS2 (104078737).
* L-Leucine => L-Leucyl-tRNA. ATP + L-Leucine + tRNA(Leu) <=> AMP + Diphosphate + L-Leucyl-tRNA (R03657, EC 6.1.1.4). Catalysed by leucyl-tRNA synthetase: LARS2 (104083147).
* L-Lysine => L-Lysyl-tRNA. ATP + L-Lysine + tRNA(Lys) <=> AMP + Diphosphate + L-Lysyl-tRNA (R03658, EC 6.1.1.6). Catalysed by lysyl-tRNA synthetase, class II: KARS1 (104069134).
* L-Methionine => L-Methionyl-tRNA. ATP + L-Methionine + tRNA(Met) <=> AMP + Diphosphate + L-Methionyl-tRNA (R03659, EC 6.1.1.10). Catalysed by methionyl-tRNA synthetase: MARS2 (104071988), MARS1 (104077619).
* L-Methionyl-tRNA + 10-Formyltetrahydrofolate <=> Tetrahydrofolate + N-Formylmethionyl-tRNA (R03940, EC 2.1.2.9). Catalysed by methionyl-tRNA formyltransferase: MTFMT (104070449).
* L-Phenylalanine => L-Phenylalanyl-tRNA(Phe). ATP + L-Phenylalanine + tRNA(Phe) <=> AMP + Diphosphate + L-Phenylalanyl-tRNA(Phe) (R03660, EC 6.1.1.20). Catalysed by phenylalanyl-tRNA synthetase alpha chain: FARS2 (104077439); phenylalanyl-tRNA synthetase beta chain: FARSB (104079675).
* L-Proline => L-Prolyl-tRNA(Pro). ATP + L-Proline + tRNA(Pro) <=> AMP + Diphosphate + L-Prolyl-tRNA(Pro) (R03661, EC 6.1.1.15). Catalysed by bifunctional glutamyl/prolyl-tRNA synthetase: EPRS1 (104074043).
* L-Threonine => L-Threonyl-tRNA(Thr). ATP + L-Threonine + tRNA(Thr) <=> AMP + Diphosphate + L-Threonyl-tRNA(Thr) (R03663, EC 6.1.1.3). Catalysed by threonyl-tRNA synthetase: TARS1 (104069820), 104070280.
* L-Tryptophan => L-Tryptophanyl-tRNA(Trp). ATP + L-Tryptophan + tRNA(Trp) <=> AMP + Diphosphate + L-Tryptophanyl-tRNA(Trp) (R03664, EC 6.1.1.2). Catalysed by tryptophanyl-tRNA synthetase: WARS2 (104070882), WARS1 (104075477).
* L-Aspartate => L-Aspartyl-tRNA(Asp). tRNA(Asp) + L-Aspartate + ATP <=> L-Aspartyl-tRNA(Asp) + Diphosphate + AMP (R05577, EC 6.1.1.12). Catalysed by aspartyl-tRNA synthetase: DARS2 (104079704); aspartyl-tRNA synthetase: DARS1 (104070561).
* L-Glutamate => L-Glutamyl-tRNA(Glu). tRNA(Glu) + L-Glutamate + ATP <=> L-Glutamyl-tRNA(Glu) + Diphosphate + AMP (R05578, EC 6.1.1.17). Catalysed by glutamyl-tRNA synthetase: EARS2 (104069610); bifunctional glutamyl/prolyl-tRNA synthetase: EPRS1.
* L-Seryl-tRNA(Sec) => O-Phosphoseryl-tRNA(Sec). L-Seryl-tRNA(Sec) + ATP <=> O-Phosphoseryl-tRNA(Sec) + ADP (R08223, EC 2.7.1.164). Catalysed by O-phosphoseryl-tRNA(Sec) kinase: PSTK (104070315).
* O-Phosphoseryl-tRNA(Sec) => L-Selenocysteinyl-tRNA(Sec). O-Phosphoseryl-tRNA(Sec) + Selenophosphoric acid + H2O <=> L-Selenocysteinyl-tRNA(Sec) + 2 Orthophosphate (R08224, EC 2.9.1.2). Catalysed by O-phospho-L-seryl-tRNASec:L-selenocysteinyl-tRNA synthase: SEPSECS (104083325).

Name of this pathway: Aminoacyl-tRNA biosynthesis - Fulmarus glacialis (Northern fulmar)
KEGG pathway fga00970
Class: Genetic Information Processing > Translation
